Pathway: Dioxin degradation - Catellatospora sp. IY07-71
KEGG pathway cati00621
Organism: Catellatospora sp. IY07-71 (Prokaryotes > Bacteria > Actinomycetota > Catellatospora)
Derived from the reference map by orthology, which does not show that the pathway is active here.
Class: Metabolism > Xenobiotics biodegradation and metabolism

## Reactions
- 2-Hydroxy-2,4-pentadienoate => 4-Hydroxy-2-oxopentanoate. 2-Hydroxy-2,4-pentadienoate + H2O <=> 4-Hydroxy-2-oxopentanoate (R02601, EC 4.2.1.80). Catalysed by 2-keto-4-pentenoate hydratase: mhpD (CS0771_01290).
- 4-Hydroxy-2-oxopentanoate => Pyruvate + Acetaldehyde. Acetaldehyde + Pyruvate <=> 4-Hydroxy-2-oxopentanoate (R00750, EC 4.1.3.39). Catalysed by 4-hydroxy 2-oxovalerate aldolase: CS0771_01270.
- Acetaldehyde => Acetyl-CoA. Acetaldehyde + CoA + NAD+ <=> Acetyl-CoA + NADH + H+ (R00228, EC 1.2.1.10). Catalysed by acetaldehyde dehydrogenase: CS0771_01280.
- gamma-Oxalocrotonate => 2-Hydroxy-2,4-pentadienoate. gamma-Oxalocrotonate <=> 2-Hydroxy-2,4-pentadienoate + CO2 (R02602, EC 4.1.1.77). Catalysed by 2-oxo-3-hexenedioate decarboxylase: CS0771_01260.
